One subsystem of EMBL GEMs Isosphaera pallida ATCC 43644, a genome-scale metabolic model of Isosphaera pallida ATCC 43644: 79 reactions and 42 genes.
The model file names no subsystems; reactions are grouped by the subsystem or pathway that their identifiers have in BiGG, VMH, KEGG or MetaCyc, so a group may be only a fragment of its pathway.

reaction | equation | compartment | EC | gene rule | PMID
Adenylate kinase | AMP + ATP ⇌ 2 ADP | cytosol | 2.7.4.3 | WP_013565162.1 | -
Adentylate kinase (GTP) | AMP + GTP ⇌ ADP + GDP | cytosol | 2.7.4.4 | WP_013565162.1 | -
Adentylate kinase (ITP) | AMP + ITP ⇌ ADP + IDP | cytosol | - | WP_013565162.1 | -
Cytosine deaminase | Cytosine + H+ + H2O → Ammonium + Uracil | cytosol | 3.5.4.1 | WP_013563692.1 | -
Deoxyuridine phosphorylase | Deoxyuridine + Phosphate ⇌ 2-Deoxy-D-ribose 1-phosphate + Uracil | cytosol | 2.4.2.4 | WP_013564362.1 or WP_013565852.1 | -
Purine-nucleoside phosphorylase (Deoxyadenosine) | Deoxyadenosine + Phosphate ⇌ 2-Deoxy-D-ribose 1-phosphate + Adenine | cytosol | 2.4.2.1 | WP_013563161.1 or WP_013564362.1 | -
Purine-nucleoside phosphorylase (Deoxyguanosine) | Deoxyguanosine + Phosphate ⇌ 2-Deoxy-D-ribose 1-phosphate + Guanine | cytosol | 2.4.2.4 | WP_013563161.1 or WP_013564362.1 | -
Purine-nucleoside phosphorylase (Deoxyinosine) | Deoxyinosine + Phosphate ⇌ 2-Deoxy-D-ribose 1-phosphate + Hypoxanthine | cytosol | 2.4.2.4 | WP_013563161.1 or WP_013564362.1 | -
Thymidine phosphorylase | Phosphate + Thymidine ⇌ 2-Deoxy-D-ribose 1-phosphate + Thymine | cytosol | 2.4.2.4 | WP_013565852.1 | -
Hypoxanthine dehydrogenase | H2O + Hypoxanthine + NAD+ → H+ + NADH + Xanthine | cytosol | 1.17.1.4 | WP_013564388.1 or WP_013565723.1 | -
Purine-nucleoside phosphorylase (Xanthosine) | Phosphate + Xanthosine ⇌ Alpha-D-Ribose 1-phosphate + Xanthine | cytosol | 2.4.2.1 | WP_013563161.1 or WP_013564362.1 | -
Purine-nucleoside phosphorylase (Adenosine) | Adenosine + Phosphate ⇌ Adenine + Alpha-D-Ribose 1-phosphate | cytosol | 2.4.2.1 | WP_013563161.1 or WP_013564362.1 or WP_013565149.1 | -
Adenine deaminase | Adenine + H+ + H2O → Hypoxanthine + Ammonium | cytosol | 3.5.4.2 | WP_013563163.1 | -
Hypoxanthine phosphoribosyltransferase (Hypoxanthine) | Hypoxanthine + 5-Phospho-alpha-D-ribose 1-diphosphate → IMP + Diphosphate | cytosol | 2.4.2.8 | WP_013564706.1 | -
5'-nucleotidase (IMP) | H2O + IMP → Inosine + Phosphate | cytosol | 3.1.3.5 | WP_013562899.1 | -
Purine-nucleoside phosphorylase (Inosine) | Inosine + Phosphate ⇌ Hypoxanthine + Alpha-D-Ribose 1-phosphate | cytosol | 2.4.2.15 | WP_013563161.1 or WP_013564362.1 | -
Purine-nucleoside phosphorylase (Guanosine) | Guanosine + Phosphate ⇌ Guanine + Alpha-D-Ribose 1-phosphate | cytosol | 2.4.2.15 | WP_013563161.1 or WP_013564362.1 | -
Guanine deaminase | Guanine + H+ + H2O → Ammonium + Xanthine | cytosol | 3.5.4.3 | WP_013566478.1 | -
Xanthine dehydrogenase | H2O + NAD+ + Xanthine → H+ + NADH + Urate | cytosol | 1.17.1.4 | WP_013564388.1 or WP_013565723.1 | -
Guanine phosphoribosyltransferase | Guanine + 5-Phospho-alpha-D-ribose 1-diphosphate → GMP + Diphosphate | cytosol | 2.4.2.8 | WP_013564098.1 or WP_013564706.1 | -
Guanylate kinase (GMP:ATP) | ATP + GMP ⇌ ADP + GDP | cytosol | 2.7.4.8 | WP_013564746.1 or WP_013565162.1 | -
5'-nucleotidase (GMP) | GMP + H2O → Guanosine + Phosphate | cytosol | 3.1.3.5 | WP_013562899.1 | -
Pyrimidine-nucleoside phosphorylase (uracil) | Phosphate + Uridine ⇌ Alpha-D-Ribose 1-phosphate + Uracil | cytosol | 2.4.2.3 | WP_013565852.1 | -
Uracil phosphoribosyltransferase | 5-Phospho-alpha-D-ribose 1-diphosphate + Uracil → Diphosphate + UMP | cytosol | 2.4.2.9 | WP_013564090.1 or WP_013564367.1 | -
5'-nucleotidase (UMP) | H2O + UMP → Phosphate + Uridine | cytosol | 3.1.3.5 | WP_013562899.1 | -
UMP kinase | ATP + UMP ⇌ ADP + UDP | cytosol | 2.7.4.4 | WP_013563291.1 or WP_013563292.1 or WP_013563511.1 or WP_013564468.1 or WP_081458917.1 | -
Adenine phosphoribosyltransferase | Adenine + 5-Phospho-alpha-D-ribose 1-diphosphate → AMP + Diphosphate | cytosol | 2.4.2.8 | WP_013564098.1 | -
Cytidylate kinase (CMP) | ATP + CMP ⇌ ADP + CDP | cytosol | 2.7.4.25 | WP_013563511.1 or WP_013564468.1 or WP_081458917.1 | -
Nucleoside-diphosphate kinase (ATP:CDP) | ATP + CDP ⇌ ADP + CTP | cytosol | 2.7.4.6 | WP_013564513.1 | -
Nucleoside-triphosphatase (CTP) | CTP + H2O → CDP + H+ + Phosphate | cytosol | 3.6.1.5 | WP_013564399.1 | -
Pyruvate kinase(4) | CDP + H+ + Phosphoenolpyruvate → CTP + Pyruvate | cytosol | 2.7.1.40 | WP_013566575.1 | -
Ribonucleoside triphosphate reductase  CTP | CTP + Reduced thioredoxin → DCTP + H2O + Oxidized thioredoxin | cytosol | 1.17.4.2 | WP_013565886.1 | -
Nucleoside-diphosphate kinase (ATP:dCDP) | ATP + DCDP ⇌ ADP + DCTP | cytosol | 2.7.4.6 | WP_013564513.1 | -
Ribonucleoside-triphosphate reductase (CTP) (flavodoxin) | CTP + Flavodoxin (reduced) - obsolete → DCTP + H2O + Flavodoxin (oxidized) - obsolete | cytosol | - | - | -
Ribonucleoside-diphosphate reductase (CDP) | CDP + Reduced thioredoxin → DCDP + H2O + Oxidized thioredoxin | cytosol | 1.17.4.1 | WP_013563343.1 or WP_013564464.1 or WP_013565114.1 | -
Cytidylate kinase (dCMP) | ATP + DCMP ⇌ ADP + DCDP | cytosol | 2.7.4.25 | WP_013563511.1 or WP_013564468.1 | -
Ribonucleoside-diphosphate reductase (CDP) (glutaredoxin) | CDP + Glutaredoxin (reduced) → DCDP + Glutaredoxin (oxidized) + H2O | cytosol | - | - | -
Deoxyadenylate kinase | ATP + DAMP ⇌ ADP + DADP | cytosol | 2.7.4.3 | WP_013565162.1 | -
Nucleoside-diphosphate kinase (ATP:dADP) | ATP + DADP ⇌ ADP + DATP | cytosol | 2.7.4.6 | WP_013564513.1 | -
DATP amine hydrolysis (spontaneous) | DATP + H+ + H2O → DITP + Ammonium | cytosol | - | none (spontaneous) | -
Nucleoside triphosphate pyrophosphorylase (ditp) | DITP + H2O → DIMP + H+ + Diphosphate | cytosol | 3.6.1.66 | WP_013566268.1 | -
5'-nucleotidase (dIMP) | DIMP + H2O → Deoxyinosine + Phosphate | cytosol | - | WP_013562899.1 | -
Diguanylate cyclase | 2 GTP → 2 Diphosphate + Cyclic diguanosine monophosphate | cytosol | - | WP_013562976.1 or WP_013564338.1 or WP_013564799.1 or WP_013566327.1 or WP_013566395.1 or WP_081458922.1 | -
GTP amine hydrolysis (spontaneous) | GTP + H+ + H2O → Ammonium + XTP | cytosol | - | none (spontaneous) | -
Nucleoside triphosphate pyrophosphorylase (xtp) | H2O + XTP → H+ + Diphosphate + Xanthosine 5'-phosphate | cytosol | 3.6.1.66 | WP_013566268.1 | -
5'-nucleotidase (XMP) | H2O + Xanthosine 5'-phosphate → Phosphate + Xanthosine | cytosol | 3.1.3.5 | WP_013562899.1 | -
Linear diguanylate phosphodiesterase | H2O + 5-Phosphoguanylyl(3->5)guanosine → 2 GMP + H+ | cytosol | - | - | -
Nucleoside-diphosphate kinase (ATP:GDP) | ATP + GDP ⇌ ADP + GTP | cytosol | 2.7.4.6 | WP_013564513.1 | -
Nucleoside-diphosphate kinase (ATP:UDP) | ATP + UDP ⇌ ADP + UTP | cytosol | 2.7.4.6 | WP_013564513.1 | -
Ribonucleoside triphosphate reductase  UTP | Reduced thioredoxin + UTP → DUTP + H2O + Oxidized thioredoxin | cytosol | 1.17.4.2 | WP_013565886.1 | -
Nucleoside-diphosphate kinase (ATP:dUDP) | ATP + DUDP ⇌ ADP + DUTP | cytosol | 2.7.4.6 | WP_013564513.1 | -
Nicotinate-nucleotide adenylyltransferase | ATP + H+ + Nicotinate D-ribonucleotide ⇌ Deamino-NAD+ + Diphosphate | cytosol | 2.7.7.18 | WP_013565553.1 | -
5'-nucleotidase (dUMP) | DUMP + H2O → Deoxyuridine + Phosphate | cytosol | 3.1.3.89 | WP_013562899.1 | -
5'-nucleotidase (dCMP) | DCMP + H2O → Deoxycytidine + Phosphate | cytosol | 3.1.3.89 | WP_013562899.1 | -
Deoxycytidine deaminase | Deoxycytidine + H+ + H2O → Deoxyuridine + Ammonium | cytosol | 3.5.4.5 | WP_013563921.1 | -
5'-nucleotidase (CMP) | CMP + H2O → Cytidine + Phosphate | cytosol | 3.1.3.91 | WP_013562899.1 or WP_013565883.1 | -
Cytidine deaminase | Cytidine + H+ + H2O → Ammonium + Uridine | cytosol | 3.5.4.5 | WP_013563921.1 | -
5'-nucleotidase (dAMP) | DAMP + H2O → Deoxyadenosine + Phosphate | cytosol | 3.1.3.89 | WP_013562899.1 | -
5'-nucleotidase (AMP) | AMP + H2O → Adenosine + Phosphate | cytosol | 3.1.3.5 | WP_013562899.1 or WP_013565883.1 | -
Adenosine kinase | Adenosine + ATP → ADP + AMP + H+ | cytosol | 2.7.1.74 | WP_013565364.1 | -
Nucleoside-triphosphatase (ITP) | H2O + ITP → H+ + IDP + Phosphate | cytosol | 3.6.1.5 | WP_013564399.1 | -
Nucleoside-triphosphatase (GTP) | GTP + H2O → GDP + H+ + Phosphate | cytosol | 3.6.5.6 | WP_013564399.1 | -
Nucleoside triphosphate pyrophosphorylase (gtp) | GTP + H2O → GMP + H+ + Diphosphate | cytosol | 3.6.1.8 | WP_052298931.1 | -
Pyruvate kinase(2) | H+ + Phosphoenolpyruvate + UDP → Pyruvate + UTP | cytosol | 2.7.1.40 | WP_013566575.1 | -
Pyruvate kinase(3) | GDP + H+ + Phosphoenolpyruvate → GTP + Pyruvate | cytosol | 2.7.1.40 | WP_013566575.1 | -
Ribonucleoside-diphosphate reductase (ADP) | ADP + Reduced thioredoxin → DADP + H2O + Oxidized thioredoxin | cytosol | 1.17.4.1 | WP_013563343.1 or WP_013564464.1 or WP_013565114.1 | -
Ribonucleoside-diphosphate reductase (GDP) | GDP + Reduced thioredoxin → DGDP + H2O + Oxidized thioredoxin | cytosol | 1.17.4.1 | WP_013563343.1 or WP_013564464.1 or WP_013565114.1 | -
Deoxyguanylate kinase (dGMP:ATP) | ATP + DGMP ⇌ ADP + DGDP | cytosol | 2.7.4.8 | WP_013564746.1 or WP_013565162.1 | -
Nucleoside-diphosphate kinase (ATP:dGDP) | ATP + DGDP ⇌ ADP + DGTP | cytosol | 2.7.4.6 | WP_013564513.1 | -
Nucleoside triphosphate pyrophosphorylase (dgtp) | DGTP + H2O → DGMP + H+ + Diphosphate | cytosol | 3.6.1.19 | WP_052298931.1 | -
5'-nucleotidase (dGMP) | DGMP + H2O → Deoxyguanosine + Phosphate | cytosol | 3.1.3.89 | WP_013562899.1 | -
Ribonucleoside-diphosphate reductase (UDP) | Reduced thioredoxin + UDP → DUDP + H2O + Oxidized thioredoxin | cytosol | 1.17.4.1 | WP_013563343.1 or WP_013564464.1 or WP_013565114.1 | -
Uridylate kinase (dUMP) | ATP + DUMP ⇌ ADP + DUDP | cytosol | 2.7.4.9 | WP_013563292.1 or WP_013563511.1 or WP_013564468.1 | -
Ribonucleoside triphosphate reductase  ATP | ATP + Reduced thioredoxin → DATP + H2O + Oxidized thioredoxin | cytosol | 1.17.4.2 | WP_013565886.1 | -
Ribonucleoside triphosphate reductase  GTP | GTP + Reduced thioredoxin → DGTP + H2O + Oxidized thioredoxin | cytosol | 1.17.4.2 | WP_013565886.1 | -
Thymidylate synthase | DUMP + 5,10-Methylenetetrahydrofolate → 7,8-Dihydrofolate + DTMP | cytosol | 2.1.1.45 | WP_013565073.1 | -
DTMP kinase | ATP + DTMP ⇌ ADP + DTDP | cytosol | 2.7.4.9 | WP_052298919.1 | -
Nucleoside-diphosphate kinase (ATP:dTDP) | ATP + DTDP ⇌ ADP + DTTP | cytosol | 2.7.4.6 | WP_013564513.1 | -
5'-nucleotidase (dTMP) | DTMP + H2O → Phosphate + Thymidine | cytosol | 3.1.3.89 | WP_013562899.1 | -

Genes: WP_013563163.1, WP_013565162.1, WP_013565364.1, WP_013564098.1, WP_013563692.1, WP_013563921.1, WP_013563511.1, WP_013564468.1, WP_081458917.1, WP_013564746.1, WP_013562976.1, WP_013564338.1, WP_013564799.1, WP_013566327.1, WP_013566395.1, WP_081458922.1, WP_052298919.1, WP_013564362.1, WP_013565852.1, WP_013566478.1, WP_013564706.1, WP_013564388.1, WP_013565723.1, WP_013564513.1, WP_013565553.1, WP_013562899.1, WP_013565883.1, WP_013564399.1, WP_052298931.1, WP_013566268.1, WP_013563161.1, WP_013565149.1, WP_013566575.1, WP_013563343.1, WP_013564464.1, WP_013565114.1, WP_013565886.1, WP_013565073.1, WP_013563291.1, WP_013563292.1, WP_013564090.1, WP_013564367.1

Subsystem: Nucleotide Salvage Pathway